EMBL GEMs Hirschia maritima DSM 19733: Murein Recycling
Organism: Hirschia maritima DSM 19733
24 reactions and 15 genes.
The model file names no subsystems; reactions are grouped by the subsystem or pathway that their identifiers have in BiGG, VMH, KEGG or MetaCyc, so a group may be only a fragment of its pathway.

1. D-alanine-D-alanine dipeptidase (ALAALAD), EC 3.4.13.22
   D-Alanyl-D-alanine + H2O -> 2 D-Alanine  (cytosol)
   Genes: WP_018998085.1

2. Murein D,D-endopeptidase (murein4px4px4p) (periplasm) (MDDEP4pp)
   H2O + Three disacharide linked murein units (tetrapeptide crosslinked tetrapeptide (A2pm->D-ala) & tetrapeptide corsslinked tetrapeptide (A2pm->D-ala)) (middle of chain) -> Three disacharide linked murein units (tetrapeptide crosslinked tetrapeptide (A2pm->D-ala), one uncrosslinked tetrapaptide) (middle of chain)  (periplasm)

3. Murein lytic transglycosylase (murein4px4p4p) (periplasm) (MLTGY4pp)
   Three disacharide linked murein units (tetrapeptide crosslinked tetrapeptide (A2pm->D-ala), one uncrosslinked tetrapaptide) (middle of chain) -> N-Acetyl-D-glucosamine(anhydrous)N-Acetylmuramyl-tetrapeptide + Two disacharide linked murein units, tetrapeptide corsslinked tetrapeptide (A2pm->D-ala) (middle of chain)  (periplasm)
   Genes: WP_018996872.1 or WP_018997323.1

4. GlcNAc-anhMurNAc tetrapeptide transport in via proton symport (periplasm) (AGM4Pt2pp)
   N-Acetyl-D-glucosamine(anhydrous)N-Acetylmuramyl-tetrapeptide [periplasm] + H+ [periplasm] -> N-Acetyl-D-glucosamine(anhydrous)N-Acetylmuramyl-tetrapeptide [cytosol] + H+ [cytosol]
   Genes: WP_018997366.1

5. N-Acetyl-D-glucosamine(anhydrous)N-Acetylmuramyl-tetrapeptide amidase (AGM4PA)
   N-Acetyl-D-glucosamine(anhydrous)N-Acetylmuramyl-tetrapeptide + H2O -> L-alanine-D-glutamate-meso-2,6-diaminoheptanedioate-D-alanine + N-Acetyl-D-glucosamine(anhydrous)N-Acetylmuramic acid  (cytosol)
   Genes: WP_018997746.1

6. Tetrapeptide L,D-carboxypeptidase (4PCP)
   L-alanine-D-glutamate-meso-2,6-diaminoheptanedioate-D-alanine + H2O -> L-alanine-D-glutamate-meso-2,6-diaminoheptanedioate + D-Alanine  (cytosol)

7. UDP-N-acetylmuramate:L-alanyl-gamma-D-glutamyl-meso-diaminopimelate ligase (UM3PL)
   L-alanine-D-glutamate-meso-2,6-diaminoheptanedioate + ATP + UDP-N-acetylmuramate -> ADP + H+ + Phosphate + UDP-N-acetylmuramoyl-L-alanyl-D-gamma-glutamyl-meso-2,6-diaminopimelate  (cytosol)

8. N-Acetyl-D-glucosamine(anhydrous)N-Acetylmuramyl beta -1,4-N-acetylglucosaminidase (AGMH)
   N-Acetyl-D-glucosamine(anhydrous)N-Acetylmuramic acid + H2O -> N-Acetyl-D-glucosamine + 1,6-anhydrous-N-Acetylmuramate  (cytosol)
   Genes: WP_018995593.1 or WP_018996712.1

9. N-acetylglucosamine kinase (ACGAMK), EC 2.7.1.59
   N-Acetyl-D-glucosamine + ATP -> N-Acetyl-D-glucosamine 6-phosphate + ADP + H+  (cytosol)

10. 1,6-anhydrous-N-Acetylmuramate kinase (ANHMK)
   1,6-anhydrous-N-Acetylmuramate + ATP + H2O -> N-acetylmuramate 6-phosphate + ADP + H+  (cytosol)
   Genes: WP_018996816.1

11. N-Acetyl-D-glucosamine(anhydrous)N-Acetylmuramyl-tetrapeptide beta -1,4-N-acetylglucosaminidase (AGM4PH)
   N-Acetyl-D-glucosamine(anhydrous)N-Acetylmuramyl-tetrapeptide + H2O -> N-Acetyl-D-glucosamine + 1,6-anhydrous-N-Acetylmuramyl-tetrapeptide  (cytosol)
   Genes: WP_018995593.1 or WP_018996712.1

12. Anhydrous-N-Acetylmuramyl-tetrapeptide amidase (AM4PA)
   1,6-anhydrous-N-Acetylmuramyl-tetrapeptide + H2O -> L-alanine-D-glutamate-meso-2,6-diaminoheptanedioate-D-alanine + 1,6-anhydrous-N-Acetylmuramate  (cytosol)
   Genes: WP_018997746.1

13. Murein D,D-endopeptidase (murein4px4p) (periplasm) (MDDEP1pp)
   H2O + Two disacharide linked murein units, tetrapeptide corsslinked tetrapeptide (A2pm->D-ala) (middle of chain) -> Two linked disacharide tetrapeptide murein units (uncrosslinked, middle of chain)  (periplasm)

14. Murein lytic transglycosylase (murein4p4p) (periplasm) (MLTGY1pp)
   Two linked disacharide tetrapeptide murein units (uncrosslinked, middle of chain) -> 2 N-Acetyl-D-glucosamine(anhydrous)N-Acetylmuramyl-tetrapeptide  (periplasm)
   Genes: WP_018996872.1 or WP_018997323.1

15. Murein L,D-endopeptidase (murein5px3p) (periplasm) (MLDEP2pp)
   H2O + Two disacharide linked murein units, pentapeptide corsslinked tripeptide (A2pm->A2pm) (middle of chain) -> Two linked disacharide pentapeptide and tripeptide murein units (uncrosslinked, middle of chain)  (periplasm)
   Genes: WP_018995869.1 or WP_018996529.1 or WP_018996724.1 or WP_018996856.1 or WP_018997980.1 or WP_018998326.1

16. Murein lytic transglycosylase (murein4p3p) (periplasm) (MLTGY2pp)
   Two linked disacharide tetrapeptide and tripeptide murein units (uncrosslinked, middle of chain) -> N-Acetyl-D-glucosamine(anhydrous)N-Acetylmuramyl-tripeptide + N-Acetyl-D-glucosamine(anhydrous)N-Acetylmuramyl-tetrapeptide  (periplasm)
   Genes: WP_018996872.1 or WP_018997323.1

17. N-Acetyl-D-glucosamine(anhydrous)N-Acetylmuramyl-tripeptide amidase (periplasm) (AGM3PApp)
   N-Acetyl-D-glucosamine(anhydrous)N-Acetylmuramyl-tripeptide + H2O -> L-alanine-D-glutamate-meso-2,6-diaminoheptanedioate + N-Acetyl-D-glucosamine(anhydrous)N-Acetylmuramic acid  (periplasm)
   Genes: WP_018996188.1

18. Tripeptide (LalaDgluMdap) transport via ABC system (periplasm) (3PEPTabcpp)
   ATP [cytosol] + H2O [cytosol] + L-alanine-D-glutamate-meso-2,6-diaminoheptanedioate [periplasm] -> L-alanine-D-glutamate-meso-2,6-diaminoheptanedioate [cytosol] + ADP [cytosol] + H+ [cytosol] + Phosphate [cytosol]

19. GlcNAc-anhMurNAc transport in via proton symport (periplasm) (AGMt2pp)
   N-Acetyl-D-glucosamine(anhydrous)N-Acetylmuramic acid [periplasm] + H+ [periplasm] -> N-Acetyl-D-glucosamine(anhydrous)N-Acetylmuramic acid [cytosol] + H+ [cytosol]
   Genes: WP_018997366.1

20. GlcNAc-anhMurNAc tripeptide transport in via proton symport (periplasm) (AGM3Pt2pp)
   N-Acetyl-D-glucosamine(anhydrous)N-Acetylmuramyl-tripeptide [periplasm] + H+ [periplasm] -> N-Acetyl-D-glucosamine(anhydrous)N-Acetylmuramyl-tripeptide [cytosol] + H+ [cytosol]
   Genes: WP_018997366.1

21. N-Acetyl-D-glucosamine(anhydrous)N-Acetylmuramyl-tripeptide amidase (AGM3PA)
   N-Acetyl-D-glucosamine(anhydrous)N-Acetylmuramyl-tripeptide + H2O -> L-alanine-D-glutamate-meso-2,6-diaminoheptanedioate + N-Acetyl-D-glucosamine(anhydrous)N-Acetylmuramic acid  (cytosol)
   Genes: WP_018997746.1

22. N-Acetyl-D-glucosamine(anhydrous)N-Acetylmuramyl-tripeptide beta -1,4-N-acetylglucosaminidase (AGM3PH)
   N-Acetyl-D-glucosamine(anhydrous)N-Acetylmuramyl-tripeptide + H2O -> N-Acetyl-D-glucosamine + 1,6-anhydrous-N-Acetylmuramyl-tripeptide  (cytosol)
   Genes: WP_018995593.1 or WP_018996712.1

23. Anhydrous-N-Acetylmuramyl-tripeptide amidase (AM3PA)
   1,6-anhydrous-N-Acetylmuramyl-tripeptide + H2O -> L-alanine-D-glutamate-meso-2,6-diaminoheptanedioate + 1,6-anhydrous-N-Acetylmuramate  (cytosol)
   Genes: WP_018997746.1

24. Murein lytic transglycosylase (murein3p3p) (periplasm) (MLTGY3pp)
   Two linked disacharide tripeptide murein units (uncrosslinked, middle of chain) -> 2 N-Acetyl-D-glucosamine(anhydrous)N-Acetylmuramyl-tripeptide  (periplasm)
   Genes: WP_018996872.1 or WP_018997323.1

Genes: WP_018997746.1, WP_018996188.1, WP_018995593.1, WP_018996712.1, WP_018997366.1, WP_018998085.1, WP_018996816.1, WP_018995869.1, WP_018996529.1, WP_018996724.1, WP_018996856.1, WP_018997980.1, WP_018998326.1, WP_018996872.1, WP_018997323.1